Histidine biosynthesis in Profundibacter amoris BAR1

Genome GCF_003544895.1 (Alphaproteobacteria); 9 of 11 orthologous groups present.

- PrsA, Phosphoribosylpyrophosphate synthetase (COG0462; EC 2.7.6.1): BAR1_RS13240 (WP_118943457.1, 341 aa)
- HisG, ATP phosphoribosyltransferase (COG0040; EC 2.4.2.17): BAR1_RS12920 (WP_118943396.1, 229 aa)
- HisI2, Phosphoribosyl-ATP pyrophosphohydrolase (COG0140; EC 3.6.1.31): BAR1_RS10450 (WP_118942968.1, 102 aa)
- HisI1, Phosphoribosyl-AMP cyclohydrolase (COG0139; EC 3.5.4.19): BAR1_RS08740 (WP_194295029.1, 119 aa)
- HisA, Phosphoribosylformimino-5-aminoimidazole carboxamide ribonucleotide (ProFAR) isomerase (COG0106; EC 5.3.1.16): BAR1_RS10425 (WP_118942963.1, 240 aa)
- HisF, Imidazole glycerol-phosphate, synthase subunit (COG0107; EC 4.3.2.10): BAR1_RS10445 (WP_118942967.1, 253 aa)
- HisH, Imidazole glycerol-phosphate synthase, glutamine amidotransferase subunit (COG0118; EC 4.3.2.10): BAR1_RS10410 (WP_118942960.1, 213 aa)
- HisB2, Imidazole glycerol-phosphate dehydratase (COG0131; EC 4.2.1.19): BAR1_RS10405 (WP_118942959.1, 195 aa)
- HisD, Histidinol dehydrogenase (COG0141; EC 1.1.1.23): BAR1_RS04580 (WP_118941931.1, 434 aa)
Not found in this genome: HisB1/GmhB (COG0241), HIS2 (COG1387)
